Glyoxylate Metabolism in Asaia bogorensis NBRC 16594
Subsystem of EMBL GEMs Asaia bogorensis NBRC 16594, a genome-scale metabolic model of Asaia bogorensis NBRC 16594. It holds 3 reactions and 5 genes.
The model file names no subsystems; reactions are grouped by the subsystem or pathway that their identifiers have in BiGG, VMH, KEGG or MetaCyc, so a group may be only a fragment of its pathway.

1. Glycerate kinase, EC 2.7.1.31
   ATP + (R)-Glycerate => 3-Phospho-D-glycerate + ADP + H+  (cytosol)
   Genes: Asbog_RS13520 [WP_062165516_1]

2. Glycolate dehydrogenase (NAD), EC 1.1.1.79
   Glyoxylate + H+ + Nicotinamide adenine dinucleotide - reduced => Glycolate + Nicotinamide adenine dinucleotide  (cytosol)
   Genes: Asbog_RS00115 [WP_062163634_1] or Asbog_RS01650 [WP_062163848_1] or Asbog_RS09405 [WP_062164953_1] or Asbog_RS12650 [WP_062165403_1]

3. Glycolate dehydrogenase (NADP), EC 1.1.1.79
   Glyoxylate + H+ + Nicotinamide adenine dinucleotide phosphate - reduced => Glycolate + Nicotinamide adenine dinucleotide phosphate  (cytosol)
   Genes: Asbog_RS00115 [WP_062163634_1] or Asbog_RS01650 [WP_062163848_1] or Asbog_RS12650 [WP_062165403_1]